microRNA family: miR-490 (seed AACCUGG)
Species: Canis lupus familiaris
Database: TargetScanHuman 8.0
Description: Members: cfa-miR-490 CAACCUGGAGGACUCCAUGCUG
Method: default predictions from seed matches in 3' UTRs; a lower score predicts stronger repression; sites lie in this species' sequence aligned to the human 3' UTR, and genes are matched by the human symbol

Cumulative weighted context++ score -0.4 or lower (13):
NRIP3, BMAL1, CD63, YPEL2, KCNK7, HNRNPA1, PPP4R2, HMGA2, UBA2, SELENOI, KCNC3, VDAC1, PLAGL1

Score from -0.4 to -0.2 (51):
AKIRIN1, AKIRIN2, ALS2, AP1S1, ATP8B1, AURKA, BPTF, CAND1, CLEC4F, CNOT7, COMMD10, COPS5, CPM, CREBZF, DDX17, EI24, EOGT, ERGIC3, FAM76A, GABPA, GOSR1, HERPUD2, HNRNPA2B1, ITGA4, KLF13,
KLF8, MDGA2, NEUROG2, PAPOLB, PCBP1, PCBP2, PIP4K2B, PLEKHO1, PPME1, PRPH2, RAB11FIP1, RBM12, RNPS1, RPRD1A, RSRC2, SIT1, SLC6A6, SMAP1, SOCS5, SP5, STAG2, TET2, TMOD3, TNKS2, UBE2O,
ZYX

Score weaker than -0.2, or not scored (164):
SPATS2, DENND1A, POU3F2, YWHAE, TMED2, LUC7L, MYO6, SLC5A3, CIC, RUNX1T1, FOXO1, FBXO45, HIC2, EIF2AK1, HIPK2, KMT2C, MYORG, PTGR3, MAPK1, BPNT2, SLC1A3, GFRA2, TYRO3, TMEM178B, TAF1D,
MSI1, STT3A, JMJD8, COBL, P3H2, PIAS4, LRRC14, PPP1R18, GAL3ST3, NR2C2, UBE2QL1, SP1, MAP7, SLC38A4, MAP2, FKBP4, WWC3, GOLPH3L, SLAIN2, SLC26A1, FRMD6, ADIPOR2, MCTP1, SLC39A14, NUP37,
MBD6, KCTD7, IKZF3, CTBP2, TFAM, HOMEZ, ZNF280C, MUC19, SACK1D, PPP6C, ALDOA, MAN2A1, PHF24, AHCTF1, DST, UBIAD1, ERC2, EDA, KLHL24, AZIN1, GABRB3, ONECUT2, SHB, ABI2, ACER3,
MEX3B, KDM7A, NEUROD2, ZNF207, SBNO1, DESI1, HEMK1, CPD, GOLGA7B, AGO1, MAML2, FBXL19, CSNK1G3, ARFGEF1, PAPOLA, BCL2L13, QTMAN, SLC38A12, TOGARAM2, PSMD11, CACNA1H, SNRPD3, XKR4, PGBD5, FAM135B,
B3GAT2, SMARCD1, DR1, SLC49A3, PAPPA, PTPN12, CDC73, SCN4B, AL590483.1, HARBI1, ANKRD52, IL6ST, RASAL2, CHRDL1, SORL1, IST1, BACH2, TET3, SETBP1, NUCKS1, ZFHX3, KIAA1671, KCNK15, CADM1, SPECC1,
KCND3, STXBP6, SMIM3, PHETA2, KPNB1, NXN, RTKN2, NAA40, MOB1B, TGFBR1, ZNF395, RSBN1L, LMNB2, TAOK1, BTAF1, PEX26, CLOCK, PSD3, SLCO2B1, VCF1, PRR3, HNRNPA3, HDAC2, AVL9, GNAI3,
RAB14, RC3H1, SPATS2L, SCRT2, MBD5, EBF2, WT1, C9orf114, NUFIP2, GRM5, WWC2, AC010441.1, PRXL2B, CBL
